Organism: Polystyrenella longa Pla110, genome GCF_007750395.1 (Planctomycetota); 6 of 8 orthologous groups of one pathway present.

- MET3, Sulfate adenylyltransferase small subunit (COG2046; EC 2.7.7.4): Pla110_RS16590 (WP_144997256.1, 418 aa)
  sulfate + ATP + H(+) = adenosine 5'-phosphosulfate + diphosphate
- CysC, Adenylylsulfate kinase (COG0529; EC 2.7.1.25): Pla110_RS12675 (WP_144996120.1, 203 aa)
  adenosine 5'-phosphosulfate + ATP = 3'-phosphoadenylyl sulfate + ADP + H(+)
- CysH, Phosphoadenylyl sulfate (PAPS) reductase (COG0175; EC 1.8.4.8): Pla110_RS15510 (WP_144996837.1, 263 aa)
  [thioredoxin]-disulfide + sulfite + adenosine 3',5'-bisphosphate + 2 H(+) = [thioredoxin]-dithiol + 3'-phosphoadenylyl sulfate
- CysI, Sulfite reductase beta subunit (hemoprotein) (COG0155; EC 1.8.1.2): Pla110_RS19260 (WP_144998233.1, 573 aa)
  hydrogen sulfide + 3 NADP(+) + 3 H2O = sulfite + 3 NADPH + 4 H(+)
- CysE, Serine acetyltransferase (COG1045; EC 2.3.1.30): Pla110_RS00475 (WP_197440410.1, 227 aa), Pla110_RS13475 (WP_144996271.1, 314 aa)
  L-serine + acetyl-CoA = O-acetyl-L-serine + CoA
- CysK, Cysteine synthase (COG0031; EC 2.5.1.47): Pla110_RS08520 (WP_144995129.1, 401 aa), Pla110_RS12785 (WP_144996141.1, 310 aa)
  O-acetyl-L-serine + hydrogen sulfide = L-cysteine + acetate
Not found in this genome: CysN (COG2895), CysJ (COG0369)

Pathway or system: Cysteine biosynthesis.
